1-deoxy-D-xylulose 5-phosphate biosynthesis in Parabacteroides goldsteinii dnLKV18

Class: Metabolic intermediate biosynthesis. Proteins placed by automatic annotation (unreviewed entries).

Sub-pathway: 1-deoxy-D-xylulose 5-phosphate from D-glyceraldehyde 3-phosphate and pyruvate
Step 1 of 1: 1-deoxy-D-xylulose-5-phosphate synthase (EC 2.2.1.7). Genes: dxs (C803_04247, S0GGI4)
  D-glyceraldehyde 3-phosphate + pyruvate + H(+) = 1-deoxy-D-xylulose 5-phosphate + CO2 [RHEA:12605]
